Regulon: Vang07g02210 targets
Species: Vigna angularis
Database: PlantRegMap
Method: promoter motif matches that lie in conserved elements or pass the FunTFBS conservation filter

Targets with a functional binding site (FunTFBS) (333):
Vang0002ss00890, Vang0002ss01470, Vang0002ss01700, Vang0002ss02040, Vang0002ss02090, Vang0002ss02100, Vang0004ss00920, Vang0005s00920, Vang0005s01440, Vang0005s01920, Vang0010ss00150, Vang0010ss01290, Vang0010ss01970, Vang0010ss02550, Vang0010ss02700, Vang0010ss03220, Vang0010ss03250, Vang0013ss00330, Vang0013ss00450, Vang0016ss00070, Vang0016ss00410, Vang0017s00500, Vang0017s00920, Vang0017s00950, Vang0017s01020,
Vang0022ss02910, Vang0022ss03280, Vang0022ss03450, Vang0022ss03680, Vang0026ss00290, Vang0027ss00180, Vang0027ss00420, Vang0029ss00190, Vang0029ss00210, Vang0029ss00290, Vang0030ss00300, Vang0032ss00820, Vang0033ss00080, Vang0033ss01690, Vang0039ss01090, Vang0041ss00180, Vang0041ss00440, Vang0041ss00500, Vang0045ss01500, Vang0045ss01720, Vang0045ss01810, Vang0051s00250, Vang0052ss00380, Vang0052ss00410, Vang0053ss00090,
Vang0057ss00750, Vang0057ss01500, Vang0062ss00640, Vang0063ss00530, Vang0063ss01070, Vang0064ss00010, Vang0064ss00280, Vang0069ss00300, Vang0069ss00630, Vang0071ss00970, Vang0076s00600, Vang0082s00350, Vang0084s00070, Vang0109s00010, Vang0110s00410, Vang0121s00260, Vang0134s00610, Vang0143s00190, Vang0148s00170, Vang0156s00250, Vang0172s00080, Vang0173s00150, Vang0182s00490, Vang0197s00140, Vang0197s00200,
Vang0197s00210, Vang0197s00230, Vang01g00880, Vang01g04340, Vang01g05080, Vang01g05210, Vang01g06510, Vang01g07540, Vang01g07670, Vang01g08160, Vang01g08300, Vang01g09320, Vang01g09840, Vang01g10670, Vang01g11170, Vang01g11270, Vang01g11470, Vang01g12630, Vang01g12670, Vang01g13500, Vang01g13530, Vang01g13760, Vang01g14370, Vang01g15840, Vang01g16440,
Vang01g16460, Vang01g17850, Vang01g17900, Vang01g18700, Vang01g19200, Vang0204s00380, Vang0205s00150, Vang0205s00200, Vang0216s00300, Vang0229s00360, Vang0229s00380, Vang0236s00150, Vang0248s00080, Vang0250s00090, Vang0250s00160, Vang0273s00200, Vang0278s00150, Vang0286s00020, Vang02g00590, Vang02g00670, Vang02g02280, Vang02g04820, Vang02g06880, Vang02g10040, Vang02g10260,
Vang02g11090, Vang02g11510, Vang02g11630, Vang02g12730, Vang02g14120, Vang02g14330, Vang02g14470, Vang02g14750, Vang02g14990, Vang02g15770, Vang0300s00020, Vang0300s00250, Vang0312s00090, Vang0326s00060, Vang0332s00150, Vang0335s00110, Vang0336s00160, Vang0349s00140, Vang0374s00150, Vang0387s00340, Vang03g00200, Vang03g00220, Vang03g02160, Vang03g02970, Vang03g03620,
Vang03g04050, Vang03g04960, Vang03g05570, Vang03g05620, Vang03g06930, Vang03g10950, Vang03g12690, Vang03g13600, Vang03g13770, Vang03g14100, Vang03g15540, Vang03g16210, Vang03g16250, Vang03g16850, Vang03g17990, Vang0404s00110, Vang0408s00010, Vang0483s00010, Vang0492s00110, Vang04g00220, Vang04g00800, Vang04g00840, Vang04g01350, Vang04g02180, Vang04g02670,
Vang04g02860, Vang04g03430, Vang04g03580, Vang04g04120, Vang04g04360, Vang04g04650, Vang04g05080, Vang04g05180, Vang04g05290, Vang04g06300, Vang04g06770, Vang04g08440, Vang04g08500, Vang04g08690, Vang04g09270, Vang04g09330, Vang04g11250, Vang04g11550, Vang04g12810, Vang04g13350, Vang04g13720, Vang04g14000, Vang04g14500, Vang04g15270, Vang04g15290,
Vang04g16240, Vang04g16670, Vang04g17220, Vang0557s00010, Vang0577s00030, Vang05g00280, Vang05g00420, Vang05g00520, Vang05g02890, Vang05g03040, Vang05g03750, Vang05g04440, Vang05g06780, Vang05g08720, Vang05g08880, Vang05g09230, Vang05g09300, Vang05g09390, Vang05g10310, Vang05g10640, Vang0620s00010, Vang0643s00020, Vang0654s00040, Vang0654s00090, Vang0654s00120,
Vang0659s00040, Vang0691s00050, Vang06g01350, Vang06g03600, Vang06g04130, Vang06g04140, Vang06g04180, Vang06g04830, Vang06g04840, Vang06g05950, Vang06g06390, Vang06g06630, Vang06g06880, Vang06g06940, Vang06g07310, Vang06g07960, Vang06g08030, Vang06g08680, Vang06g08860, Vang06g09870, Vang06g11030, Vang06g12110, Vang06g14010, Vang06g14360, Vang06g16390,
Vang06g18270, Vang06g19020, Vang06g19220, Vang06g24840, Vang06g25000, Vang06g25110, Vang0713s00020, Vang0759s00020, Vang0789s00080, Vang07g00360, Vang07g01400, Vang07g01610, Vang07g02660, Vang07g03930, Vang07g04010, Vang07g04400, Vang07g04840, Vang07g05970, Vang07g06440, Vang07g07550, Vang07g07880, Vang07g08490, Vang08g01380, Vang08g01530, Vang08g01540,
Vang08g02270, Vang08g02430, Vang08g05410, Vang08g06700, Vang0900s00020, Vang0925s00020, Vang0998s00030, Vang09g00720, Vang09g00770, Vang09g01060, Vang09g01940, Vang09g03060, Vang09g04790, Vang09g04990, Vang09g06230, Vang09g07130, Vang09g08460, Vang10g01170, Vang10g01780, Vang10g03670, Vang10g04060, Vang10g04530, Vang10g04570, Vang10g04600, Vang10g04760,
Vang10g06850, Vang11g00310, Vang11g00580, Vang11g01380, Vang11g01930, Vang11g02700, Vang11g02830, Vang11g03010, Vang11g03400, Vang11g04250, Vang11g04670, Vang11g05010, Vang11g05020, Vang11g06480, Vang11g06620, Vang11g06650, Vang11g06850, Vang11g07040, Vang11g07450, Vang11g08960, Vang11g09090, Vang11g09130, Vang11g13640, Vang11g14370, Vang11g14880,
Vang11g16480, Vang11g16780, Vang11g16960, Vang11g17260, Vang11g18540, Vang11g18770, Vang1262s00010, Vang1340s00010

Targets with a motif in a conserved element (836):
Vang02g00010, Vang09g02470, Vang0011ss00200, Vang11g08750, Vang06g07580, Vang02g01100, Vang05g08280, Vang10g02230, Vang02g04770, Vang0505s00130, Vang05g06920, Vang0453s00140, Vang06g18030, Vang06g01930, Vang0309s00320, Vang03g03630, Vang1019s00020, Vang03g12740, Vang04g06260, Vang06g25220, Vang0002ss02220, Vang0002ss01100, Vang0033ss01390, Vang0021ss02180, Vang04g14980,
Vang11g10120, Vang06g24790, Vang0057ss00060, Vang0057ss02050, Vang0174s00430, Vang04g15940, Vang06g04550, Vang06g22560, Vang0589s00030, Vang0645s00010, Vang0254s00100, Vang0148s00160, Vang0076s00520, Vang0530s00020, Vang0017s00360, Vang05g02780, Vang07g01520, Vang06g07330, Vang05g02490, Vang0010ss00700, Vang07g08420, Vang0705s00070, Vang11g03870, Vang0030ss00030, Vang06g14760,
Vang0010ss01280, Vang0164s00240, Vang06g13640, Vang06g08080, Vang01g17470, Vang02g09160, Vang02g08510, Vang02g13580, Vang05g04090, Vang07g01540, Vang06g18680, Vang06g17590, Vang0064ss00540, Vang0004ss01060, Vang05g03110, Vang06g22770, Vang02g08370, Vang0110s00260, Vang0200s00060, Vang07g04730, Vang06g06950, Vang03g15280, Vang0897s00070, Vang11g08870, Vang09g03530,
Vang0184s00250, Vang06g21600, Vang0041ss00650, Vang0162s00140, Vang0930s00020, Vang04g12790, Vang0798s00010, Vang03g07000, Vang0032ss02040, Vang10g01910, Vang0335s00090, Vang0183s00100, Vang06g02960, Vang01g08730, Vang0005s00750, Vang01g11080, Vang06g24800, Vang0013ss00130, Vang06g06350, Vang03g00960, Vang0052ss00220, Vang0057ss00230, Vang0069ss00870, Vang05g09730, Vang04g03020,
Vang05g02020, Vang04g09900, Vang06g03890, Vang11g17170, Vang01g07340, Vang0010ss01620, Vang04g05430, Vang05g01000, Vang06g05620, Vang0623s00150, Vang0062ss00410, Vang0915s00020, Vang03g02090, Vang0021ss01960, Vang09g09100, Vang01g08030, Vang03g13230, Vang0017s00280, Vang0885s00040, Vang06g25140, Vang0022ss02090, Vang0057ss02290, Vang05g03120, Vang0064ss00460, Vang0182s00300,
Vang10g06570, Vang11g18260, Vang04g04140, Vang06g03280, Vang0340s00080, Vang0558s00050, Vang0022ss02680, Vang02g15760, Vang0069ss02220, Vang04g01840, Vang0010ss01040, Vang0291s00050, Vang0045ss00900, Vang01g13240, Vang06g07200, Vang0361s00040, Vang06g03940, Vang11g17820, Vang0027ss00840, Vang0016ss00360, Vang08g02800, Vang11g02050, Vang04g12600, Vang03g11490, Vang06g09270,
Vang0051s00500, Vang05g04260, Vang0771s00010, Vang11g18590, Vang0057ss01180, Vang0164s00290, Vang06g05920, Vang09g01090, Vang0162s00240, Vang09g07080, Vang0013ss00710, Vang0535s00070, Vang06g22180, Vang0069ss01940, Vang0021ss01100, Vang06g07520, Vang05g10460, Vang11g13310, Vang04g15520, Vang0010ss00850, Vang10g06270, Vang01g03220, Vang01g04740, Vang05g03260, Vang03g15350,
Vang0005s00620, Vang02g15500, Vang06g25090, Vang10g01220, Vang04g02950, Vang0022ss00620, Vang08g00910, Vang05g08570, Vang0032ss01770, Vang04g07930, Vang11g17180, Vang11g17330, Vang04g05970, Vang0039ss01490, Vang04g05740, Vang0176s00320, Vang02g02350, Vang04g13950, Vang02g10850, Vang01g06650, Vang0051s00400, Vang04g08240, Vang0065s00510, Vang10g00140, Vang0010ss00080,
Vang0309s00230, Vang07g06870, Vang0010ss01060, Vang01g17560, Vang03g07880, Vang0017s00100, Vang02g01620, Vang03g00290, Vang05g05570, Vang0022ss04500, Vang0263s00020, Vang04g08350, Vang0051s00160, Vang02g01070, Vang07g05540, Vang05g00120, Vang08g01840, Vang08g02840, Vang0030ss00320, Vang0058ss00270, Vang0318s00150, Vang0408s00200, Vang06g20110, Vang01g02320, Vang01g01060,
Vang02g13160, Vang06g15530, Vang0010ss00380, Vang0576s00020, Vang11g09230, Vang0029ss00180, Vang03g09390, Vang0057ss01520, Vang0010ss02860, Vang05g05810, Vang0363s00120, Vang0011ss00160, Vang01g13190, Vang09g03920, Vang0033ss01320, Vang04g07800, Vang11g04230, Vang07g04340, Vang08g06020, Vang02g00450, Vang09g01890, Vang0322s00140, Vang0057s00310, Vang0057s00580, Vang03g05380,
Vang0010ss01850, Vang05g00930, Vang0002ss00450, Vang0164s00030, Vang0027ss00700, Vang02g03050, Vang04g04190, Vang06g01470, Vang04g16790, Vang04g01850, Vang01g15540, Vang02g10480, Vang11g05660, Vang01g06000, Vang1347s00010, Vang04g14330, Vang0570s00090, Vang0364s00180, Vang01g17620, Vang0336s00030, Vang04g06350, Vang11g17800, Vang02g06430, Vang03g04740, Vang04g09750,
Vang06g03000, Vang0605s00020, Vang08g02480, Vang02g01880, Vang05g01480, Vang05g05120, Vang0172s00030, Vang0057ss02230, Vang0754s00020, Vang06g22010, Vang08g04610, Vang11g06590, Vang03g13680, Vang0071ss00590, Vang03g10620, Vang07g03840, Vang03g07910, Vang11g09010, Vang11g01830, Vang11g01170, Vang0063ss00400, Vang11g07200, Vang0607s00060, Vang09g08820, Vang03g12600,
Vang0010ss02100, Vang04g10310, Vang09g00520, Vang0057ss00630, Vang0174s00270, Vang0110s00050, Vang05g01580, Vang02g04240, Vang05g10220, Vang10g00060, Vang10g00960, Vang0010ss01180, Vang04g16660, Vang11g05710, Vang10g03370, Vang05g02130, Vang01g07300, Vang11g13230, Vang05g03220, Vang0857s00080, Vang07g03890, Vang03g18100, Vang0071ss00310, Vang0924s00020, Vang04g00300,
Vang0326s00170, Vang0022ss03360, Vang0057ss00340, Vang09g03410, Vang0045ss01020, Vang0191s00220, Vang0126s00090, Vang0145s00550, Vang0039ss01000, Vang10g01760, Vang09g04810, Vang0045ss01660, Vang11g09450, Vang09g04950, Vang0071ss00750, Vang0198s00190, Vang02g09840, Vang03g03950, Vang05g01540, Vang06g24430, Vang10g00500, Vang03g06960, Vang1330s00010, Vang0057s00280, Vang02g08920,
Vang03g12930, Vang0010ss01220, Vang0002ss00250, Vang0030ss00180, Vang0575s00040, Vang03g03000, Vang08g04690, Vang06g16250, Vang06g24720, Vang06g25440, Vang0452s00100, Vang0011ss00110, Vang0730s00020, Vang08g05010, Vang02g02120, Vang05g03660, Vang0004ss00670, Vang03g00350, Vang06g20650, Vang09g06950, Vang0776s00060, Vang0156s00520, Vang0053ss00240, Vang05g02670, Vang07g01090,
Vang0058ss00790, Vang10g00460, Vang0886s00010, Vang11g01940, Vang02g11880, Vang04g05960, Vang0010ss02220, Vang09g05720, Vang06g21780, Vang0058ss00680, Vang03g06160, Vang11g04740, Vang05g00990, Vang11g06130, Vang11g10670, Vang05g05430, Vang0189s00140, Vang0032ss01710, Vang09g00780, Vang02g00380, Vang11g08240, Vang06g18470, Vang02g08700, Vang05g02960, Vang04g09350,
Vang01g10660, Vang0010ss02050, Vang10g00290, Vang11g09060, Vang07g07390, Vang04g00560, Vang06g03710, Vang11g13890, Vang01g03580, Vang0562s00070, Vang05g07290, Vang0090s00430, Vang11g13100, Vang06g13250, Vang04g00860, Vang03g16950, Vang06g19610, Vang06g08660, Vang03g05220, Vang03g17750, Vang0057ss01490, Vang06g21630, Vang0022ss00960, Vang02g09660, Vang02g04110,
Vang0032ss02200, Vang05g10120, Vang03g14450, Vang04g02290, Vang0010ss02660, Vang02g02070, Vang06g00750, Vang0300s00270, Vang02g02660, Vang0627s00080, Vang03g03700, Vang11g04590, Vang0039ss00780, Vang0027ss00130, Vang04g07350, Vang06g15010, Vang0071ss00150, Vang06g18070, Vang0145s00580, Vang03g15710, Vang06g01580, Vang0319s00050, Vang05g09650, Vang0057ss00950, Vang04g17950,
Vang06g04310, Vang01g06770, Vang0309s00330, Vang06g17570, Vang01g17000, Vang0017s01090, Vang0032ss01860, Vang07g02810, Vang0069ss00440, Vang11g11630, Vang05g10770, Vang07g01100, Vang0021ss02400, Vang09g03470, Vang05g07890, Vang0351s00070, Vang0922s00020, Vang01g08280, Vang0002ss01270, Vang03g03020, Vang0032ss01760, Vang10g07260, Vang07g04300, Vang0159s00160, Vang06g00860,
Vang0184s00010, Vang03g08700, Vang0272s00260, Vang01g18980, Vang06g18880, Vang04g00270, Vang10g01160, Vang0176s00290, Vang04g02070, Vang04g16350, Vang02g07780, Vang01g14940, Vang04g12300, Vang02g07900, Vang04g10470, Vang04g06760, Vang0627s00090, Vang02g00540, Vang11g13590, Vang0204s00110, Vang01g18730, Vang04g01760, Vang0010ss01200, Vang0470s00020, Vang0029ss00250,
Vang05g06020, Vang03g12980, Vang0774s00060, Vang0045ss00210, Vang0615s00090, Vang04g13290, Vang01g11910, Vang01g03510, Vang06g19910, Vang06g11680, Vang0538s00050, Vang11g16870, Vang06g20430, Vang0033ss00280, Vang06g00440, Vang01g08660, Vang10g02650, Vang0069ss00840, Vang09g00570, Vang0774s00050, Vang1163s00010, Vang0196s00120, Vang0293s00110, Vang06g21190, Vang03g11330,
Vang0156s00590, Vang05g05350, Vang0002ss01590, Vang0066ss00160, Vang10g05020, Vang04g10820, Vang0004ss00290, Vang0069ss01180, Vang0238s00290, Vang02g10670, Vang0005s00060, Vang06g21140, Vang0045ss00010, Vang0010ss01480, Vang07g04540, Vang04g11520, Vang02g02300, Vang05g00480, Vang11g08460, Vang0112s00400, Vang0764s00060, Vang1186s00010, Vang04g01660, Vang11g14420, Vang06g04670,
Vang11g06680, Vang11g07820, Vang06g22280, Vang0027ss00790, Vang03g05880, Vang06g01710, Vang06g15510, Vang07g01840, Vang0273s00290, Vang07g02800, Vang02g15390, Vang09g02490, Vang09g02780, Vang02g05790, Vang0256s00130, Vang01g16760, Vang08g06790, Vang0476s00020, Vang0364s00050, Vang0010ss00430, Vang11g12740, Vang04g06940, Vang0032ss02450, Vang06g10190, Vang06g07940,
Vang04g05910, Vang06g07920, Vang06g12950, Vang02g08460, Vang05g02640, Vang0010ss01690, Vang0121s00320, Vang0408s00110, Vang02g03440, Vang11g01360, Vang0026ss00520, Vang06g25810, Vang0084s00360, Vang01g18860, Vang06g03220, Vang04g05150, Vang06g24750, Vang06g09890, Vang02g15780, Vang0065s00450, Vang03g07740, Vang06g18120, Vang09g05660, Vang01g00510, Vang03g03640,
Vang08g03840, Vang02g05310, Vang03g12610, Vang05g01870, Vang0039ss01670, Vang0057ss00010, Vang0005s00540, Vang0337s00240, Vang06g19390, Vang0723s00050, Vang03g03360, Vang08g04570, Vang07g04850, Vang06g22260, Vang10g04000, Vang03g04980, Vang01g17030, Vang06g16650, Vang07g07870, Vang07g01390, Vang05g10190, Vang0065ss00150, Vang11g08310, Vang08g00400, Vang0057s00410,
Vang0022ss02560, Vang0002ss01530, Vang05g04330, Vang11g04260, Vang0084s00100, Vang06g23400, Vang09g01360, Vang11g02060, Vang0900s00010, Vang05g03290, Vang09g03030, Vang0471s00050, Vang0026ss00430, Vang10g01980, Vang11g11350, Vang04g07220, Vang0032ss00670, Vang06g04710, Vang0134s00630, Vang0022ss01590, Vang0039ss01320, Vang06g24230, Vang0033ss00860, Vang02g05580, Vang08g02520,
Vang0733s00020, Vang0454s00040, Vang0057ss01690, Vang04g16470, Vang0021ss01720, Vang06g01200, Vang06g21210, Vang0027ss00740, Vang08g00460, Vang07g04420, Vang05g05340, Vang0084s00090, Vang0647s00060, Vang07g01160, Vang01g08570, Vang05g00030, Vang0064ss00680, Vang0022ss00990, Vang0022ss03610, Vang0071ss00840, Vang11g16550, Vang07g04740, Vang08g06980, Vang0013ss00820, Vang11g14140,
Vang11g07010, Vang01g08100, Vang0490s00190, Vang0367s00030, Vang0010ss01430, Vang11g16460, Vang06g02310, Vang10g02350, Vang01g09160, Vang11g10910, Vang08g05300, Vang03g07410, Vang06g26000, Vang0537s00070, Vang0002ss01160, Vang11g10290, Vang0069ss00730, Vang07g07110, Vang11g08500, Vang06g01160, Vang03g09180, Vang11g00270, Vang03g10810, Vang02g15610, Vang0197s00150,
Vang02g02970, Vang05g05940, Vang10g00880, Vang03g03960, Vang01g13220, Vang11g15880, Vang0058ss00490, Vang0607s00080, Vang11g04640, Vang0021ss01480, Vang06g18260, Vang03g10720, Vang10g01710, Vang05g06000, Vang01g18220, Vang05g05420, Vang06g18860, Vang03g04840, Vang0172s00290, Vang0021ss02640, Vang03g18090, Vang0263s00050, Vang02g10420, Vang07g02620, Vang05g05830,
Vang0987s00020, Vang0191s00050, Vang06g00420, Vang0022ss01940, Vang01g12820, Vang09g08640, Vang01g09410, Vang0029ss00060, Vang0033ss01410, Vang06g14330, Vang0021ss02550, Vang0589s00090, Vang06g17730, Vang01g00700, Vang06g06590, Vang03g03800, Vang07g08580, Vang04g15000, Vang06g10600, Vang0004ss00580, Vang11g09800, Vang0002ss00290, Vang0013ss00950, Vang01g09190, Vang0004ss00050,
Vang0145s00410, Vang06g25570, Vang06g09940, Vang04g05450, Vang06g23370, Vang10g03400, Vang0002ss00310, Vang06g17980, Vang0268s00410, Vang06g16260, Vang0255s00110, Vang09g04480, Vang01g07050, Vang0041ss00060, Vang0204s00120, Vang0064ss00260, Vang03g04870, Vang05g07990, Vang0937s00020, Vang05g02330, Vang0041ss00240, Vang04g04950, Vang0058ss00260, Vang08g04760, Vang02g01800,
Vang06g18700, Vang11g12760, Vang06g25130, Vang11g04530, Vang0022ss04420, Vang0372s00010, Vang04g12150, Vang11g11520, Vang0032ss02420, Vang07g00230, Vang0126s00060, Vang07g04070, Vang11g10900, Vang11g01670, Vang0164s00040, Vang09g05700, Vang06g24010, Vang0958s00070, Vang03g16860, Vang0084s00250, Vang0333s00090, Vang0254s00290, Vang04g01060, Vang01g09500, Vang0039ss01600,
Vang10g05360, Vang0045ss00670, Vang0260s00230, Vang02g14770, Vang05g03350, Vang0172s00350, Vang09g03070, Vang02g15410, Vang06g03180, Vang08g00320, Vang0013ss00580, Vang0076s00020, Vang11g02160, Vang09g05350, Vang11g07140, Vang06g14550, Vang09g02650, Vang08g05950, Vang08g03810, Vang0010ss01120, Vang06g22030, Vang01g05980, Vang05g07780, Vang03g14390, Vang0954s00010,
Vang0567s00110, Vang0155s00280, Vang0090s00360, Vang02g13400, Vang0053ss00020, Vang01g03310, Vang02g15620, Vang0005s01610, Vang0063ss00560, Vang06g16670, Vang08g04650
